UDP-alpha-D-glucuronate biosynthesis in Kluyvera genomosp. 2

Class: Nucleotide-sugar biosynthesis. Proteins placed by automatic annotation (unreviewed entries).

Sub-pathway: UDP-alpha-D-glucuronate from UDP-alpha-D-glucose
Step 1 of 1: UDP-glucose 6-dehydrogenase (EC 1.1.1.22). Genes: C8256_20730 (A0A2T2XXE9)
  UDP-alpha-D-glucose + 2 NAD(+) + H2O = UDP-alpha-D-glucuronate + 2 NADH + 3 H(+) [RHEA:23596]
